RNA polymerase - Ligilactobacillus acidipiscis
KEGG pathway laca03020
Organism: Ligilactobacillus acidipiscis (Prokaryotes > Bacteria > Bacilli > Ligilactobacillus)
Projected from a reference pathway through KEGG orthologs, so not all of it need apply to this organism.
Class: Genetic Information Processing > Transcription

Genes
* LAC1533_1764: DNA-directed RNA polymerase beta subunit [K03043; EC 2.7.7.6]
* LAC1533_1763: DNA-directed RNA polymerase beta' subunit [K03046; EC 2.7.7.6]
* LAC1533_1729: DNA-directed RNA polymerase alpha subunit [K03040; EC 2.7.7.6]
* LAC1533_1020: DNA-directed RNA polymerase omega subunit [K03060; EC 2.7.7.6]
* LAC1533_0746: DNA-directed RNA polymerase delta subunit [K03048]
